# Vesicle trafficking > endocytic trafficking > endocytic recycling

Organism: Selaginella moellendorffii
Source: MapMan bin assignment (PLAZA 5.0)

Vesicle trafficking > endocytic trafficking > endocytic recycling > regulatory protein (EHD) (3):
- SMO347G0613
- SMO116G0065
- SMO143G0093

Identifier: 22.4.4
Parent bin: Vesicle trafficking > endocytic trafficking
Child terms with annotated genes: Vesicle trafficking > endocytic trafficking > endocytic recycling > regulatory protein (EHD) (3)
